Terpenoid backbone biosynthesis - Halomicronema hongdechloris
KEGG pathway hhg00900
Organism: Halomicronema hongdechloris (Prokaryotes > Bacteria > Cyanobacteriota > Halomicronema)
The steps and any description are KEGG's general ones. This genome's genes are matched to them by orthology.
Only part of this genome's gene assignments is listed here.
Class: Metabolism > Metabolism of terpenoids and polyketides

C5 isoprenoid biosynthesis, non-mevalonate pathway (module M00096, complete in this genome)
(1) D-Glyceraldehyde 3-phosphate + Pyruvate <=> 1-Deoxy-D-xylulose 5-phosphate. Reaction R05636.
(2) 1-Deoxy-D-xylulose 5-phosphate => 2-C-Methyl-D-erythritol 4-phosphate. 2-C-Methyl-D-erythritol 4-phosphate + NADP+ <=> 1-Deoxy-D-xylulose 5-phosphate + NADPH + H+ (R05688, EC 1.1.1.267). Catalysed by 1-deoxy-D-xylulose-5-phosphate reductoisomerase: dxr (XM38_022700).
(3) 2-C-Methyl-D-erythritol 4-phosphate => 4-(Cytidine 5'-diphospho)-2-C-methyl-D-erythritol. 2-C-Methyl-D-erythritol 4-phosphate + CTP <=> 4-(Cytidine 5'-diphospho)-2-C-methyl-D-erythritol + Diphosphate (R05633, EC 2.7.7.60). Catalysed by 2-C-methyl-D-erythritol 4-phosphate cytidylyltransferase: ispD (XM38_006420).
(4) 4-(Cytidine 5'-diphospho)-2-C-methyl-D-erythritol => 2-Phospho-4-(cytidine 5'-diphospho)-2-C-methyl-D-erythritol. 4-(Cytidine 5'-diphospho)-2-C-methyl-D-erythritol + ATP <=> 2-Phospho-4-(cytidine 5'-diphospho)-2-C-methyl-D-erythritol + ADP (R05634, EC 2.7.1.148). Catalysed by 4-diphosphocytidyl-2-C-methyl-D-erythritol kinase: ispE (XM38_048610).
(5) 2-Phospho-4-(cytidine 5'-diphospho)-2-C-methyl-D-erythritol => 2-C-Methyl-D-erythritol 2,4-cyclodiphosphate. 2-Phospho-4-(cytidine 5'-diphospho)-2-C-methyl-D-erythritol <=> 2-C-Methyl-D-erythritol 2,4-cyclodiphosphate + CMP (R05637, EC 4.6.1.12). Catalysed by 2-C-methyl-D-erythritol 2,4-cyclodiphosphate synthase: ispF (XM38_040650).
(6) 2-C-Methyl-D-erythritol 2,4-cyclodiphosphate => 1-Hydroxy-2-methyl-2-butenyl 4-diphosphate. 2-C-Methyl-D-erythritol 2,4-cyclodiphosphate + 2 Reduced ferredoxin <=> 1-Hydroxy-2-methyl-2-butenyl 4-diphosphate + H2O + 2 Oxidized ferredoxin (R08689, EC 1.17.7.1). Catalysed by (E)-4-hydroxy-3-methylbut-2-enyl-diphosphate synthase: ispG (XM38_037750). Alternatively: 1-Hydroxy-2-methyl-2-butenyl 4-diphosphate + H2O + Oxidized flavodoxin <=> 2-C-Methyl-D-erythritol 2,4-cyclodiphosphate + Reduced flavodoxin (R10859, EC 1.17.7.3). Catalysed by (E)-4-hydroxy-3-methylbut-2-enyl-diphosphate synthase: ispG.
(7) 1-Hydroxy-2-methyl-2-butenyl 4-diphosphate => Isopentenyl diphosphate. 1-Hydroxy-2-methyl-2-butenyl 4-diphosphate + 2 Reduced ferredoxin + 2 H+ <=> Isopentenyl diphosphate + 2 Oxidized ferredoxin + H2O (R05884, EC 1.17.7.4). Catalysed by 4-hydroxy-3-methylbut-2-en-1-yl diphosphate reductase: ispH (XM38_037500).
(8) Isopentenyl diphosphate <=> Dimethylallyl diphosphate (R01123, EC 5.3.3.2). Catalysed by isopentenyl-diphosphate Delta-isomerase: fni (XM38_037310).

C10-C20 isoprenoid biosynthesis, bacteria (module M00364, complete in this genome)
(1) Dimethylallyl diphosphate + Isopentenyl diphosphate => Geranyl diphosphate. Dimethylallyl diphosphate + Isopentenyl diphosphate <=> Diphosphate + Geranyl diphosphate (R01658, EC 2.5.1.1). Catalysed by geranylgeranyl diphosphate synthase, type II: XM38_002150.
(2) Geranyl diphosphate + Isopentenyl diphosphate => trans,trans-Farnesyl diphosphate. Geranyl diphosphate + Isopentenyl diphosphate <=> Diphosphate + trans,trans-Farnesyl diphosphate (R02003, EC 2.5.1.10). Catalysed by geranylgeranyl diphosphate synthase, type II: XM38_002150.
(3) trans,trans-Farnesyl diphosphate + Isopentenyl diphosphate => Geranylgeranyl diphosphate. trans,trans-Farnesyl diphosphate + Isopentenyl diphosphate <=> Diphosphate + Geranylgeranyl diphosphate (R02061, EC 2.5.1.29). Catalysed by geranylgeranyl diphosphate synthase, type II: XM38_002150.

Further reactions
trans-Anhydromevalonate 5-phosphate => Isopentenyl phosphate. trans-Anhydromevalonate 5-phosphate <=> Isopentenyl phosphate + CO2 (R12895, EC 4.1.1.126). Catalysed by flavin prenyltransferase: ubiX (XM38_040360).
1-Hydroxy-2-methyl-2-butenyl 4-diphosphate => Dimethylallyl diphosphate. Dimethylallyl diphosphate + 2 Oxidized ferredoxin + H2O <=> 1-Hydroxy-2-methyl-2-butenyl 4-diphosphate + 2 Reduced ferredoxin + 2 H+ (R08210, EC 1.17.7.4). Catalysed by 4-hydroxy-3-methylbut-2-en-1-yl diphosphate reductase: ispH.
Geranyl diphosphate => all-trans-Nonaprenyl diphosphate. Geranyl diphosphate + 7 Isopentenyl diphosphate <=> all-trans-Nonaprenyl diphosphate + 7 Diphosphate (R09250, EC 2.5.1.84). Catalysed by all-trans-nonaprenyl-diphosphate synthase: preA (XM38_031750).
trans,trans-Farnesyl diphosphate => di-trans,poly-cis-Undecaprenyl diphosphate. trans,trans-Farnesyl diphosphate + 8 Isopentenyl diphosphate <=> di-trans,poly-cis-Undecaprenyl diphosphate + 8 Diphosphate (R06447, EC 2.5.1.31). Catalysed by undecaprenyl diphosphate synthase: uppS1 (XM38_001800).
Geranylgeranyl diphosphate => Phytyl diphosphate. Geranylgeranyl diphosphate + 3 H+ + 3 NADPH <=> Phytyl diphosphate + 3 NADP+ (R02063, EC 1.3.1.83). Catalysed by geranylgeranyl diphosphate/geranylgeranyl-bacteriochlorophyllide a reductase: chlP_2 (XM38_015980).
Geranylgeranyl diphosphate => all-trans-Nonaprenyl diphosphate. Geranylgeranyl diphosphate + 5 Isopentenyl diphosphate <=> all-trans-Nonaprenyl diphosphate + 5 Diphosphate (R09251, EC 2.5.1.85). Catalysed by all-trans-nonaprenyl-diphosphate synthase: preA.

Modules complete in this genome
C10-C20 isoprenoid biosynthesis, bacteria (M00364)
C5 isoprenoid biosynthesis, non-mevalonate pathway (M00096)
